# RNA degradation - Brevundimonas subvibrioides
KEGG pathway bsb03018
Organism: Brevundimonas subvibrioides (Prokaryotes > Bacteria > Alphaproteobacteria > Brevundimonas)
Derived from the reference map by orthology, which does not show that the pathway is active here.
Class: Genetic Information Processing > Folding, sorting and degradation

Genes:
- Bresu_0137: NUDIX hydrolase [K08311; EC 3.6.1.-]
- Bresu_2193: ribonuclease, Rne/Rng family [K08300; EC 3.1.26.12]
- Bresu_2530: enolase [K01689; EC 4.2.1.11]
- Bresu_0214: polyribonucleotide nucleotidyltransferase [K00962; EC 2.7.7.8]
- Bresu_3108: DEAD/DEAH box helicase domain protein [K11927; EC 5.6.2.7]
- Bresu_1605: ribonuclease R [K12573; EC 3.1.13.1]
- Bresu_1557: DEAD/DEAH box helicase domain protein [K05592; EC 5.6.2.7]
- Bresu_3298: ATP-dependent DNA helicase RecQ [K03654; EC 5.6.2.4]
- Bresu_0365: transcription termination factor Rho [K03628]
- Bresu_1955: RNA-metabolising metallo-beta-lactamase [K12574; EC 3.1.-.-]
- Bresu_0384: chaperone protein DnaK [K04043]
- Bresu_0190: chaperonin GroEL [K04077; EC 5.6.1.7]
- Bresu_1785: RNA chaperone Hfq [K03666]
- Bresu_2212: Polyphosphate kinase [K00937; EC 2.7.4.1]
- Bresu_1092: protein of unknown function DUF344 [K22468; EC 2.7.4.34]
- Bresu_2648: Polynucleotide adenylyltransferase region [K00970; EC 2.7.7.19]
